AGORA2 Parasutterella excrementihominis YIT 11859: Nucleotide interconversion
Organism: Parasutterella excrementihominis YIT 11859
57 reactions and 29 genes.
Reactions are grouped by the subsystem they have in other AGORA2 strains.

reaction | equation | compartment | EC | gene rule | PMID
ADK1: Adenylate Kinase | AMP + ATP ⇌ 2 ADP | cytoplasm | 2.7.4.3 | 762966.3.2087_17.peg | -
ADK2: adenylate kinase (Inorganic triphosphate) | AMP + triphosphate(5-) ⇌ ADP + Diphosphate | cytoplasm | 2.7.4.3 | g.3277.peg.1575 | -
ADK3: Adentylate Kinase (GTP) | AMP + GTP ⇌ ADP + GDP | cytoplasm | 2.7.4.10, 2.7.4.4 | 762966.3.2087_17.peg | -
ADNCYC: Adenylate Cyclase | ATP → 3,5-cyclic AMP(1-) + Diphosphate | cytoplasm | 4.6.1.1 | g.3277.peg.602 or g.3277.peg.602 | -
ADPRDP: ADPribose Diphosphatase | ADPribose + Water → AMP + 2 proton + alpha-D-Ribose 5-phosphate | cytoplasm | 3.6.1.13 | g.3277.peg.1384 | -
AP4AH: Ap4A hydrolase | P(1),P(4)-bis(5-adenosyl) tetraphosphate(4-) + Water → 2 ADP + 2 proton | cytoplasm | 3.6.1.41 | g.3277.peg.1228 | -
BPNT: 3, 5-Bisphosphate Nucleotidase | Water + adenosine 3,5-bismonophosphate(4-) → AMP + hydrogenphosphate | cytoplasm | 3.1.3.7, 3.1.3.97 | - | -
CYTK1: Cytidylate Kinase (CMP) | ATP + CMP ⇌ ADP + CDP | cytoplasm | 2.7.4.14, 2.7.4.25 | g.3277.peg.1351 | -
ADK5: adenylate kinase (CTP) | AMP + CTP ⇌ ADP + CDP | cytoplasm | - | 762966.3.2087_17.peg | -
NDPK3: Nucleoside-Diphosphate Kinase (ATP:CDP) | ATP + CDP ⇌ ADP + CTP | cytoplasm | 2.7.4.6 | g.3277.peg.2197 | -
RNTR3: ribonucleoside-triphosphate reductase (CTP) | CTP + Reduced thioredoxin → dCTP + Water + Oxidized thioredoxin | cytoplasm | 1.17.4.2 | g.3277.peg.688 | -
ADK8: adenylate kinase (dCTP) | AMP + dCTP ⇌ ADP + dCDP | cytoplasm | - | 762966.3.2087_17.peg | -
CYTK2: Cytidylate Kinase (dCMP) | ATP + dCMP ⇌ ADP + dCDP | cytoplasm | 2.7.4.13, 2.7.4.14, 2.7.4.25 | g.3277.peg.1351 | -
NDPK7: Nucleoside-Diphosphate Kinase (ATP:dCDP) | ATP + dCDP ⇌ ADP + dCTP | cytoplasm | 2.7.4.6 | g.3277.peg.2197 | -
RNDR3: Ribonucleoside-Diphosphate Reductase (CDP) | CDP + Reduced thioredoxin → dCDP + Water + Oxidized thioredoxin | cytoplasm | 1.17.4.1 | g.3277.peg.281 or g.3277.peg.631 | -
DGK1: Deoxyguanylate Kinase (dGMP:ATP) | ATP + dGMP ⇌ ADP + dGDP | cytoplasm | 2.7.4.12, 2.7.4.13, 2.7.4.8 | g.3277.peg.1572 or g.3277.peg.1572 | -
ADK9: adenylate kinase (dGTP) | AMP + dGTP ⇌ ADP + dGDP | cytoplasm | - | 762966.3.2087_17.peg | -
NDPK5: Nucleoside-Diphosphate Kinase (ATP:dGDP) | ATP + dGDP ⇌ ADP + dGTP | cytoplasm | 2.7.4.6 | g.3277.peg.2197 | -
NDPK1: Nucleoside-Diphosphate Kinase (ATP:GDP) | ATP + GDP ⇌ ADP + GTP | cytoplasm | 2.7.4.6 | g.3277.peg.2197 | -
NDPK2: Nucleoside-Diphosphate Kinase (ATP:UDP) | ATP + UDP ⇌ ADP + UTP | cytoplasm | 2.7.4.6 | 762966.3.894_16.peg | -
CTPS1: CTP Synthase (NH3) | ATP + Ammonium + UTP → ADP + CTP + 2 proton + hydrogenphosphate | cytoplasm | 6.3.4.2 | g.3277.peg.141 or g.3277.peg.2138 | -
RNTR4: ribonucleoside-triphosphate reductase (UTP) | Reduced thioredoxin + UTP → dUTP + Water + Oxidized thioredoxin | cytoplasm | 1.17.4.2 | g.3277.peg.688 | -
ADK11: adenylate kinase (dUTP) | AMP + dUTP ⇌ ADP + dUDP | cytoplasm | - | 762966.3.2087_17.peg | -
NDPK6: Nucleoside-Diphosphate Kinase (ATP:dUDP) | ATP + dUDP ⇌ ADP + dUTP | cytoplasm | 2.7.4.6 | g.3277.peg.2197 | -
URIDK3: ATP:dUMP Phosphotransferase | ATP + dUMP ⇌ ADP + dUDP | cytoplasm | 3.2.1.18 | g.3277.peg.2191 or g.3277.peg.1572 | -
UTPATPT: Uridine triphosphate:AMP phosphotransferase | AMP + UTP ⇌ ADP + UDP | cytoplasm | 2.7.4.10 | 762966.3.2087_17.peg | -
NTD6: 5-Nucleotidase (dAMP) | dAMP(2-) + Water → 2-deoxyadenosine + hydrogenphosphate | cytoplasm | 3.1.3.5, 3.1.3.89 | g.3277.peg.157 | -
DADA: Deoxyadenosine Deaminase | 2-deoxyadenosine + Water + proton → Deoxyinosine + Ammonium | cytoplasm | 3.5.4.4 | g.3277.peg.576 | -
NTD7: 5-Nucleotidase (AMP) | AMP + Water → Adenosine + hydrogenphosphate | cytoplasm | 3.1.3.5 | g.3277.peg.157 | -
ADNK1: Adenosine Kinase | Adenosine + ATP → ADP + AMP + proton | cytoplasm | 2.7.1.20, 2.7.1.74 | g.3277.peg.1264 | -
NTD8: 5-Nucleotidase (dGMP) | dGMP + Water → Deoxyguanosine + hydrogenphosphate | cytoplasm | 3.1.3.5, 3.1.3.89 | g.3277.peg.157 | -
PPGPPDP: guanosine-3,5-bis(diphosphate) 3-diphosphatase | Water + Guanosine 3,5-bis(diphosphate) → GDP + Diphosphate | cytoplasm | 3.1.7.2 | g.3277.peg.1260 | -
RNDR1: Ribonucleoside-Diphosphate Reductase (ADP) | ADP + Reduced thioredoxin → dADP + Water + Oxidized thioredoxin | cytoplasm | 1.17.4.1 | g.3277.peg.281 or g.3277.peg.631 | -
ADK7: adenylate kinase (dATP) | AMP + dATP ⇌ ADP + dADP | cytoplasm | - | 762966.3.2087_17.peg | -
GK2: guanylate kinase (GMPdATP) | dATP + GMP ⇌ dADP + GDP | cytoplasm | 2.7.4.8 | g.3277.peg.1572 | -
NDPK8: Nucleoside-Diphosphate Kinase (ATP:dADP) | ATP + dADP ⇌ ADP + dATP | cytoplasm | 2.7.4.6 | g.3277.peg.2197 | -
r0345: ATP:AMP Phosphotransferase Ec:2.7.4.11 | ATP + dAMP(2-) ⇌ ADP + dADP | cytoplasm | 2.7.4.11 | g.3277.peg.1575 or g.3277.peg.1445 | -
RNDR2: Ribonucleoside-Diphosphate Reductase (GDP) | GDP + Reduced thioredoxin → dGDP + Water + Oxidized thioredoxin | cytoplasm | 1.17.4.1 | g.3277.peg.281 or g.3277.peg.631 | -
RNDR4: Ribonucleoside-Diphosphate Reductase (UDP) | Reduced thioredoxin + UDP → dUDP + Water + Oxidized thioredoxin | cytoplasm | 1.17.4.1 | g.3277.peg.281 or g.3277.peg.631 | -
RNTR1: ribonucleoside-triphosphate reductase (ATP) | ATP + Reduced thioredoxin → dATP + Water + Oxidized thioredoxin | cytoplasm | 1.17.4.2 | g.3277.peg.688 | -
RNTR2: ribonucleoside-triphosphate reductase (GTP) | GTP + Reduced thioredoxin → dGTP + Water + Oxidized thioredoxin | cytoplasm | 1.17.4.2 | g.3277.peg.688 | -
SADT: Sulfate Adenylyltransferase | ATP + proton + sulfate → 5-adenylyl sulfate(2-) + Diphosphate | cytoplasm | 2.7.7.4 | 762966.3.659_13.peg | -
TMDS: Thymidylate Synthase | dUMP + 5,10-Methylenetetrahydrofolate → 7,8-Dihydrofolate + dTMP | cytoplasm | 2.1.1.45 | 762966.3.503_20.peg | -
DTMPK: DTMP Kinase | ATP + dTMP → ADP + dTDP | cytoplasm | 2.7.4.12, 2.7.4.13, 2.7.4.9 | g.3277.peg.484 | -
ADK10: adenylate kinase (dTTP) | AMP + dTTP ⇌ ADP + dTDP | cytoplasm | - | 762966.3.2087_17.peg | -
NDPK4: Nucleoside-Diphosphate Kinase (ATP:dTDP) | ATP + dTDP ⇌ ADP + dTTP | cytoplasm | 2.7.4.6 | g.3277.peg.2197 | -
UMPK: UMP Kinase | ATP + UMP ⇌ ADP + UDP | cytoplasm | 2.7.4.14, 2.7.4.22, 2.7.4.4 | 762966.3.peg.70 | -
ADSS: Adenylosuccinate Synthase | L-aspartate + GTP + IMP → N6-(1,2-Dicarboxyethyl)-AMP + GDP + 2 proton + hydrogenphosphate | cytoplasm | 6.3.4.4 | 762966.3.907.peg | -
CYTDK3: ITPcytidine 5-phosphotransferase | Cytidine + ITP(3-) → CMP + proton + IDP(3-) | cytoplasm | 2.7.4.14 | g.3277.peg.1351 | -
NDPK9: Nucleoside-Diphosphate Kinase (ATP:IDP) | ATP + IDP(3-) ⇌ ADP + ITP(3-) | cytoplasm | 2.7.4.6 | g.3277.peg.2197 | -
GK1: Guanylate Kinase (GMP:ATP) | ATP + GMP ⇌ ADP + GDP | cytoplasm | 2.7.4.8 | g.3277.peg.1572 or g.3277.peg.1572 | -
GMPR: GMP Reductase | GMP + 2 proton + Nicotinamide adenine dinucleotide phosphate - reduced → IMP + Nicotinamide adenine dinucleotide phosphate + Ammonium | cytoplasm | 1.7.1.7 | 762966.3.374.peg | -
IMPD: IMP Dehydrogenase | Water + IMP + Nicotinamide adenine dinucleotide → proton + Nicotinamide adenine dinucleotide - reduced + Xanthosine 5-phosphate | cytoplasm | 1.1.1.205 | 762966.3.45_19.peg | -
GMPS2: GMP Synthase | ATP + L-glutamine + Water + Xanthosine 5-phosphate → AMP + L-glutamate + GMP + 2 proton + Diphosphate | cytoplasm | 6.3.5.2 | 762966.3.46_17.peg | -
NTD9: 5-Nucleotidase (GMP) | GMP + Water → Guanosine + hydrogenphosphate | cytoplasm | 3.1.3.5 | g.3277.peg.157 | -
r1384: Guanosine Aminohydrolase | Guanosine + Water + proton ⇌ Ammonium + xanthosine | cytoplasm | 3.5.4.15 | g.3277.peg.774 | -
NTD10: 5-Nucleotidase (XMP) | Water + Xanthosine 5-phosphate → hydrogenphosphate + xanthosine | cytoplasm | 3.1.3.5 | g.3277.peg.157 | -